A KEGG organism pathway
Organism: Microtus oregoni (creeping vole) (Eukaryotes > Animals > Mammals > Rodents)
Projected from a reference pathway through KEGG orthologs, so not all of it need apply to this organism.

Reaction sequence 1
1. Uracil <=> 5,6-Dihydrouracil. 5,6-Dihydrouracil + NADP+ <=> Uracil + NADPH + H+ (R00978, EC 1.3.1.2). Catalysed by dihydropyrimidine dehydrogenase (NADP+): Dpyd (121445675).
2. 5,6-Dihydrouracil <=> 3-Ureidopropionate. 5,6-Dihydrouracil + H2O <=> 3-Ureidopropionate (R02269, EC 3.5.2.2). Catalysed by dihydropyrimidinase: Dpys (121437655).
3. 3-Ureidopropionate => beta-Alanine. 3-Ureidopropionate + H2O <=> beta-Alanine + CO2 + Ammonia (R00905, EC 3.5.1.6). Catalysed by beta-ureidopropionase: Upb1 (121445393).
4. New starting compound: Thymine <=> (R)-5,6-Dihydrothymine. (R)-5,6-Dihydrothymine + NADP+ <=> Thymine + NADPH + H+ (R01415, EC 1.3.1.2). Catalysed by dihydropyrimidine dehydrogenase (NADP+): Dpyd.
5. (R)-5,6-Dihydrothymine <=> (R)-3-Ureidoisobutyrate. (R)-5,6-Dihydrothymine + H2O <=> (R)-3-Ureidoisobutyrate (R03055, EC 3.5.2.2). Catalysed by dihydropyrimidinase: Dpys.
6. (R)-3-Ureidoisobutyrate => (R)-3-Amino-2-methylpropanoate. (R)-3-Ureidoisobutyrate + H2O <=> (R)-3-Amino-2-methylpropanoate + CO2 + Ammonia (R04666, EC 3.5.1.6). Catalysed by beta-ureidopropionase: Upb1.

Reaction sequence 2
1. UDP => dUDP. dUDP + Thioredoxin disulfide + H2O <=> Thioredoxin + UDP (R02018, EC 1.17.4.1). Catalysed by ribonucleoside-diphosphate reductase subunit M1: Rrm1 (121463953); ribonucleoside-diphosphate reductase subunit M2: 121432374, Rrm2b (121437645), 121438896, 121442665.
2. dUDP <=> dUTP. ATP + dUDP <=> ADP + dUTP (R02331, EC 2.7.4.6). Catalysed by nucleoside-diphosphate kinase: 121434050, 121437444, 121454514, Nme7 (121455044), 121455226, 121456528, 121456529, Nme3 (121463615), Nme4 (121463808), Nme6 (121464377); adenylate/nucleoside-diphosphate kinase: Ak9 (121449618).
3. dUTP => dUMP. dUTP + H2O <=> dUMP + Diphosphate (R02100, EC 3.6.1.23). Catalysed by dUTP diphosphatase: Dut (121465456).
4. dUMP => dTMP. dUMP + 5,10-Methylenetetrahydrofolate <=> Dihydrofolate + dTMP (R02101, EC 2.1.1.45). Catalysed by thymidylate synthase: 121457829.
5. dTMP => dTDP. ATP + dTMP <=> ADP + dTDP (R02094, EC 2.7.4.9). Catalysed by dTMP kinase: 121433470.
6. dTDP <=> dTTP. ATP + dTDP <=> ADP + dTTP (R02093, EC 2.7.4.6). Catalysed by nucleoside-diphosphate kinase: 121434050, 121437444, 121454514, Nme7, 121455226, 121456528, 121456529, Nme3, Nme4, Nme6; adenylate/nucleoside-diphosphate kinase: Ak9.

Reaction sequence 3
1. UMP <=> UDP. ATP + UMP <=> ADP + UDP (R00158, EC 2.7.4.14). Catalysed by UMP-CMP kinase: Cmpk1 (121448099); UMP-CMP kinase 2, mitochondrial: Cmpk2 (121432490).
2. UDP <=> UTP. ATP + UDP <=> ADP + UTP (R00156, EC 2.7.4.6). Catalysed by nucleoside-diphosphate kinase: 121434050, 121437444, 121454514, Nme7, 121455226, 121456528, 121456529, Nme3, Nme4, Nme6; adenylate/nucleoside-diphosphate kinase: Ak9.
3. UTP => CTP. ATP + UTP + Ammonia <=> ADP + Orthophosphate + CTP (R00571, EC 6.3.4.2). Catalysed by CTP synthase: Ctps2 (121439440), 121444776, Ctps1 (121448327). Alternatively: ATP + UTP + L-Glutamine + H2O <=> ADP + Orthophosphate + CTP + L-Glutamate (R00573, EC 6.3.4.2). Catalysed by CTP synthase: Ctps2, 121444776, Ctps1.
4. CTP <=> CDP. ATP + CDP <=> ADP + CTP (R00570, EC 2.7.4.6). Catalysed by nucleoside-diphosphate kinase: 121434050, 121437444, 121454514, Nme7, 121455226, 121456528, 121456529, Nme3, Nme4, Nme6; adenylate/nucleoside-diphosphate kinase: Ak9.

Reaction sequence 4
1. ADP => dADP. dADP + Thioredoxin disulfide + H2O <=> Thioredoxin + ADP (R02017, EC 1.17.4.1). Catalysed by ribonucleoside-diphosphate reductase subunit M1: Rrm1; ribonucleoside-diphosphate reductase subunit M2: 121432374, Rrm2b, 121438896, 121442665.
2. dADP => dATP. ATP + dADP <=> ADP + dATP (R01137, EC 2.7.4.6). Catalysed by nucleoside-diphosphate kinase: 121434050, 121437444, 121454514, Nme7, 121455226, 121456528, 121456529, Nme3, Nme4, Nme6; adenylate/nucleoside-diphosphate kinase: Ak9.
3. New starting compound: GDP => dGDP. dGDP + Thioredoxin disulfide + H2O <=> GDP + Thioredoxin (R02019, EC 1.17.4.1). Catalysed by ribonucleoside-diphosphate reductase subunit M1: Rrm1; ribonucleoside-diphosphate reductase subunit M2: 121432374, Rrm2b, 121438896, 121442665.
4. dGDP => dGTP. ATP + dGDP <=> ADP + dGTP (R01857, EC 2.7.4.6). Catalysed by nucleoside-diphosphate kinase: 121434050, 121437444, 121454514, Nme7, 121455226, 121456528, 121456529, Nme3, Nme4, Nme6; adenylate/nucleoside-diphosphate kinase: Ak9.
5. New starting compound: CDP => dCDP. dCDP + Thioredoxin disulfide + H2O <=> Thioredoxin + CDP (R02024, EC 1.17.4.1). Catalysed by ribonucleoside-diphosphate reductase subunit M1: Rrm1; ribonucleoside-diphosphate reductase subunit M2: 121432374, Rrm2b, 121438896, 121442665.
6. dCDP <=> dCTP. ATP + dCDP <=> ADP + dCTP (R02326, EC 2.7.4.6). Catalysed by nucleoside-diphosphate kinase: 121434050, 121437444, 121454514, Nme7, 121455226, 121456528, 121456529, Nme3, Nme4, Nme6; adenylate/nucleoside-diphosphate kinase: Ak9.
7. New starting compound: UDP => dUDP. Reaction R02018 (Rrm1, 121432374, Rrm2b, 121438896, 121442665), as in step 1 of reaction sequence 2.
8. dUDP <=> dUTP. Reaction R02331 (121434050, 121437444, 121454514, Nme7, 121455226, 121456528, 121456529, Nme3, Nme4, Nme6, Ak9), as in step 2 of reaction sequence 2.

Reaction sequence 5
1. L-Glutamine => Carbamoyl phosphate. 2 ATP + L-Glutamine + HCO3- + H2O <=> 2 ADP + Orthophosphate + L-Glutamate + Carbamoyl phosphate (R00575, EC 6.3.5.5). Catalysed by carbamoyl-phosphate synthase / aspartate carbamoyltransferase / dihydroorotase: 121439634.
2. Carbamoyl phosphate => N-Carbamoyl-L-aspartate. Carbamoyl phosphate + L-Aspartate <=> Orthophosphate + N-Carbamoyl-L-aspartate (R01397, EC 2.1.3.2). Catalysed by carbamoyl-phosphate synthase / aspartate carbamoyltransferase / dihydroorotase: 121439634.
3. N-Carbamoyl-L-aspartate <=> (S)-Dihydroorotate. (S)-Dihydroorotate + H2O <=> N-Carbamoyl-L-aspartate (R01993, EC 3.5.2.3). Catalysed by carbamoyl-phosphate synthase / aspartate carbamoyltransferase / dihydroorotase: 121439634.
4. (S)-Dihydroorotate <=> Orotate. (S)-Dihydroorotate + Quinone <=> Orotate + Hydroquinone (R01868, EC 1.3.5.2). Catalysed by dihydroorotate dehydrogenase: Dhodh (121447288).
5. Orotate + 5-Phospho-alpha-D-ribose 1-diphosphate <=> Orotidine 5'-phosphate. Orotidine 5'-phosphate + Diphosphate <=> Orotate + 5-Phospho-alpha-D-ribose 1-diphosphate (R01870, EC 2.4.2.10). Catalysed by uridine monophosphate synthetase: Umps (121461965).
6. Orotidine 5'-phosphate => UMP. Orotidine 5'-phosphate <=> UMP + CO2 (R00965, EC 4.1.1.23). Catalysed by uridine monophosphate synthetase: Umps.

Further reactions
UMP => Uridine. UMP + H2O <=> Uridine + Orthophosphate (R00963, EC 3.1.3.5). Catalysed by 5'-nucleotidase: Nt5c (121435971), Nt5c1b (121438930), Nt5c1a (121447925), Nt5c2 (121453896), Nt5m (121456912); 5'-nucleotidase: Nt5e (121444762).
Uridine => UMP. ATP + Uridine <=> ADP + UMP (R00964, EC 2.7.1.48). Catalysed by uridine kinase: Uckl1 (121440785), Uck2 (121455125), Uck1 (121462649).
Uridine => UMP. UTP + Uridine <=> UDP + UMP (R00967). Catalysed by uridine kinase: Uckl1, Uck2, Uck1.
Uridine => UMP. GTP + Uridine <=> GDP + UMP (R00968, EC 2.7.1.48). Catalysed by uridine kinase: Uckl1, Uck2, Uck1.
Uridine => UMP. ITP + Uridine <=> IDP + UMP (R00970). Catalysed by uridine kinase: Uckl1, Uck2, Uck1.
Uridine <=> Uracil. Uridine + Orthophosphate <=> Uracil + alpha-D-Ribose 1-phosphate (R01876, EC 2.4.2.3). Catalysed by uridine phosphorylase: Upp2 (121433259), Upp1 (121459631).
Uridine => UMP. dGTP + Uridine <=> dGDP + UMP (R01880). Catalysed by uridine kinase: Uckl1, Uck2, Uck1.
Uridine => UMP. dTTP + Uridine <=> dTDP + UMP (R02097). Catalysed by uridine kinase: Uckl1, Uck2, Uck1.
Uridine => UMP. dCTP + Uridine <=> dCDP + UMP (R02327). Catalysed by uridine kinase: Uckl1, Uck2, Uck1.
Uridine => UMP. dUTP + Uridine <=> dUDP + UMP (R02332). Catalysed by uridine kinase: Uckl1, Uck2, Uck1.
UDP => UMP. UDP + H2O <=> UMP + Orthophosphate (R00155, EC 3.6.1.5, 3.6.1.6). Catalysed by apyrase: Entpd1 (121454626), Entpd8 (121463045), Entpd3 (121464318); ectonucleoside triphosphate diphosphohydrolase 5/6: Entpd5 (121452123), Entpd6 (121460296); soluble calcium-activated nucleotidase 1: Cant1 (121436207); ectonucleoside triphosphate diphosphohydrolase 4: Entpd4 (121461457).
dUMP => dUDP. ATP + dUMP <=> ADP + dUDP (R02098, EC 2.7.4.9). Catalysed by dTMP kinase: 121433470.
dUMP => Deoxyuridine. dUMP + H2O <=> Deoxyuridine + Orthophosphate (R02102, EC 3.1.3.5, 3.1.3.89). Catalysed by 5'-nucleotidase: Nt5c, Nt5c1b, Nt5c1a, Nt5c2, Nt5m; 5'-deoxynucleotidase: Hddc2 (121449430); 5'-nucleotidase: Nt5e.
Deoxyuridine => dUMP. ATP + Deoxyuridine <=> ADP + dUMP (R02099, EC 2.7.1.21). Catalysed by thymidine kinase: Tk1 (121436235), Tk2 (121447545).
Deoxyuridine <=> Uracil. Deoxyuridine + Orthophosphate <=> Uracil + 2-Deoxy-D-ribose 1-phosphate (R02484, EC 2.4.2.3, 2.4.2.4). Catalysed by uridine phosphorylase: Upp2, Upp1; thymidine phosphorylase: Tymp (121461084).
dTMP => Thymidine. dTMP + H2O <=> Thymidine + Orthophosphate (R01569, EC 3.1.3.5, 3.1.3.89). Catalysed by 5'-nucleotidase: Nt5c, Nt5c1b, Nt5c1a, Nt5c2, Nt5m; 5'-deoxynucleotidase: Hddc2; 5'-nucleotidase: Nt5e.
Thymidine => dTMP. ATP + Thymidine <=> ADP + dTMP (R01567, EC 2.7.1.21). Catalysed by thymidine kinase: Tk1, Tk2.
Thymidine <=> Thymine + 2-Deoxy-D-ribose 1-phosphate. Thymidine + Orthophosphate <=> Thymine + 2-Deoxy-D-ribose 1-phosphate (R01570, EC 2.4.2.4). Catalysed by thymidine phosphorylase: Tymp.
dTDP => dTMP. dTDP + H2O <=> dTMP + Orthophosphate (R02092, EC 3.6.1.5). Catalysed by apyrase: Entpd1, Entpd8, Entpd3.
dTTP => dTDP. dTTP + H2O <=> dTDP + Orthophosphate (R02095, EC 3.6.1.5). Catalysed by apyrase: Entpd1, Entpd8, Entpd3.
dTTP => dTMP. dTTP + H2O <=> dTMP + Diphosphate (R11323, EC 3.6.1.9). Catalysed by ectonucleotide pyrophosphatase/phosphodiesterase family member 1/3: Enpp3 (121449458), Enpp1 (121450052).
UTP => UDP. UTP + H2O <=> UDP + Orthophosphate (R00159, EC 3.6.1.5). Catalysed by apyrase: Entpd1, Entpd8, Entpd3.
UTP => UMP. UTP + H2O <=> UMP + Diphosphate (R00662, EC 3.6.1.9). Catalysed by ectonucleotide pyrophosphatase/phosphodiesterase family member 1/3: Enpp3, Enpp1.
CTP => CMP. CTP + H2O <=> CMP + Diphosphate (R00515, EC 3.6.1.9). Catalysed by ectonucleotide pyrophosphatase/phosphodiesterase family member 1/3: Enpp3, Enpp1.
Cytidine => CMP. ATP + Cytidine <=> ADP + CMP (R00513, EC 2.7.1.48). Catalysed by uridine kinase: Uckl1, Uck2, Uck1.
CMP => Cytidine. CMP + H2O <=> Cytidine + Orthophosphate (R00511, EC 3.1.3.5, 3.1.3.91). Catalysed by 5'-nucleotidase: Nt5c, Nt5c1b, Nt5c1a, Nt5c2, Nt5m; 5'-nucleotidase: Nt5e; 7-methylguanosine nucleotidase: Nt5c3a (121439719), Nt5c3b (121442424).
Cytidine => CMP. UTP + Cytidine <=> UDP + CMP (R00516). Catalysed by uridine kinase: Uckl1, Uck2, Uck1.
CMP <=> CDP. ATP + CMP <=> ADP + CDP (R00512, EC 2.7.4.14). Catalysed by UMP-CMP kinase: Cmpk1; UMP-CMP kinase 2, mitochondrial: Cmpk2.
CDP => CMP. CDP + H2O <=> CMP + Orthophosphate (R00514, EC 3.6.1.5). Catalysed by apyrase: Entpd1, Entpd8, Entpd3.
dCTP => dCMP. dCTP + H2O <=> dCMP + Diphosphate (R01668, EC 3.6.1.12). Catalysed by dCTP diphosphatase: Dctpp1 (121457746).
dCMP => dUMP. dCMP + H2O <=> dUMP + Ammonia (R01663, EC 3.5.4.12). Catalysed by dCMP deaminase: Dctd (121462288).
dCMP => Deoxycytidine. dCMP + H2O <=> Deoxycytidine + Orthophosphate (R01664, EC 3.1.3.5, 3.1.3.89). Catalysed by 5'-nucleotidase: Nt5c, Nt5c1b, Nt5c1a, Nt5c2, Nt5m; 5'-deoxynucleotidase: Hddc2; 5'-nucleotidase: Nt5e.
Deoxycytidine => dCMP. ATP + Deoxycytidine <=> ADP + dCMP (R01666, EC 2.7.1.74). Catalysed by deoxycitidine/deoxyadenosine/deoxyguanosine kinase: Dck (121460619).
dCMP <=> dCDP. ATP + dCMP <=> ADP + dCDP (R01665, EC 2.7.4.14). Catalysed by UMP-CMP kinase: Cmpk1; UMP-CMP kinase 2, mitochondrial: Cmpk2.
2'-Deoxy-5-hydroxymethylcytidine-5'-diphosphate => 2'-Deoxy-5-hydroxymethylcytidine-5'-triphosphate. 2'-Deoxy-5-hydroxymethylcytidine-5'-diphosphate + ATP <=> 2'-Deoxy-5-hydroxymethylcytidine-5'-triphosphate + ADP (R00139, EC 2.7.4.6). Catalysed by nucleoside-diphosphate kinase: 121434050, 121437444, 121454514, Nme7, 121455226, 121456528, 121456529, Nme3, Nme4, Nme6.
Deoxycytidine => Deoxyuridine. Deoxycytidine + H2O <=> Deoxyuridine + Ammonia (R02485, EC 3.5.4.5). Catalysed by cytidine deaminase: Cda (121448514).
Cytidine => CMP. GTP + Cytidine <=> GDP + CMP (R00517, EC 2.7.1.48). Catalysed by uridine kinase: Uckl1, Uck2, Uck1.
Cytidine => CMP. dATP + Cytidine <=> dADP + CMP (R01548). Catalysed by uridine kinase: Uckl1, Uck2, Uck1.
Cytidine => Uridine. Cytidine + H2O <=> Uridine + Ammonia (R01878, EC 3.5.4.5). Catalysed by cytidine deaminase: Cda.
Cytidine => CMP. dGTP + Cytidine <=> dGDP + CMP (R02091). Catalysed by uridine kinase: Uckl1, Uck2, Uck1.
Cytidine => CMP. dCTP + Cytidine <=> dCDP + CMP (R02371). Catalysed by uridine kinase: Uckl1, Uck2, Uck1.
Cytidine => CMP. dUTP + Cytidine <=> dUDP + CMP (R02372). Catalysed by uridine kinase: Uckl1, Uck2, Uck1.
CTP => CDP. CTP + H2O <=> CDP + Orthophosphate (R00569, EC 3.6.1.5). Catalysed by apyrase: Entpd1, Entpd8, Entpd3.
P1,P4-Bis(5'-uridyl) tetraphosphate => UTP. P1,P4-Bis(5'-uridyl) tetraphosphate + H2O <=> UTP + UMP (R00969, EC 3.6.1.17). Catalysed by bis(5'-nucleosidyl)-tetraphosphatase: Nudt2 (121458439).

The pathway described above: Pyrimidine metabolism - Microtus oregoni (creeping vole)
KEGG pathway morg00240
Class: Metabolism > Nucleotide metabolism

Modules complete in this genome
Pyrimidine degradation, uracil => beta-alanine, thymine => 3-aminoisobutanoate (M00046)
Pyrimidine ribonucleotide biosynthesis, UMP => UDP/UTP,CDP/CTP (M00052)
Deoxyribonucleotide biosynthesis, ADP/GDP/CDP/UDP => dATP/dGTP/dCTP/dUTP (M00053)
Pyrimidine deoxyribonucleotide biosynthesis, UDP => dTTP (M00938)
